Pyruvate metabolism in Dyella jiangningensis SBZ 3 12
Subsystem of EMBL GEMs Dyella jiangningensis SBZ 3 12, a genome-scale metabolic model of Dyella jiangningensis SBZ 3 12. It holds 10 reactions and 10 genes.
The model file names no subsystems; reactions are grouped by the subsystem or pathway that their identifiers have in BiGG, VMH, KEGG or MetaCyc, so a group may be only a fragment of its pathway.

1. Acetate kinase, EC 2.7.2.15
   Acetate + ATP ⇌ Acetyl phosphate + ADP  (cytosol)
   Genes: WP_038619937.1 or WP_081804554.1

2. Acetyl-CoA synthetase, EC 6.2.1.1
   Acetate + ATP + CoA → Acetyl-CoA + AMP + Diphosphate  (cytosol)
   Genes: WP_038622750.1

3. Succinyl-CoA:acetate CoA transferase, EC 2.8.3.18
   Acetate + Succinyl-CoA ⇌ Acetyl-CoA + Succinate  (cytosol)
   Genes: WP_038615951.1

4. Aldose reductase (acetol)
   Acetol + H+ + NADPH → (S)-Propane-1,2-diol + NADP+  (cytosol)

5. D-Lactaldehyde NAD+ oxidoreductase (glutathione-formylating)
   Reduced glutathione + D-Lactaldehyde + NAD+ ⇌ H+ + (R)-S-Lactoylglutathione + NADH  (cytosol)
   Genes: WP_038617007.1

6. Sodium transport out via ABC system, EC 3.6.3.15, 3.6.3.7
   ATP [cytosol] + H2O [cytosol] + Sodium [cytosol] → ADP [cytosol] + H+ [cytosol] + Phosphate [cytosol] + Sodium [extracellular space]
   Genes: WP_038623103.1 and WP_038623104.1

7. Oxaloacetate decarboxylase, EC 4.1.1.3
   H+ + Oxaloacetate → CO2 + Pyruvate  (cytosol)
   Genes: WP_038622551.1

8. Pyruvate Oxidase (2)
   H+ + H2O + 1.5 O2 + Phosphate + Pyruvate → Acetyl phosphate + CO2 + 2 Hydrogen peroxide  (cytosol)
   Genes: WP_038617957.1

9. Alcohol dehydrogenase  reverse rxn  acetaldehyde   ethanol, EC 1.1.1.71
   Acetaldehyde + H+ + NADH → Ethanol + NAD+  (cytosol)
   Genes: WP_038619920.1

10. Alcohol dehydrogenase (ethanol), EC 1.1.1.71
   Ethanol + NAD+ ⇌ Acetaldehyde + H+ + NADH  (cytosol)
   Genes: WP_038617007.1 or WP_038619920.1

Genes: WP_038619937.1, WP_081804554.1, WP_038622750.1, WP_038619920.1, WP_038617007.1, WP_038623103.1, WP_038623104.1, WP_038622551.1, WP_038617957.1, WP_038615951.1